Protein biosynthesis > ribosome biogenesis > small ribosomal subunit (SSU) > SSU processome > pre-40S ribosomal subunit nuclear assembly > UtpA module
Magnolia biondii, MapMan bin assignment (PLAZA 5.0)

Identifier: 17.1.3.2.1.2
Parent bin: Protein biosynthesis > ribosome biogenesis > small ribosomal subunit (SSU) > SSU processome > pre-40S ribosomal subunit nuclear assembly
Child terms with annotated genes: Protein biosynthesis > ribosome biogenesis > small ribosomal subunit (SSU) > SSU processome > pre-40S ribosomal subunit nuclear assembly > UtpA module > assembly factor (UTP10) (5); Protein biosynthesis > ribosome biogenesis > small ribosomal subunit (SSU) > SSU processome > pre-40S ribosomal subunit nuclear assembly > UtpA module > assembly factor (SWA1) (1)

Protein biosynthesis > ribosome biogenesis > small ribosomal subunit (SSU) > SSU processome > pre-40S ribosomal subunit nuclear assembly > UtpA module > assembly factor (UTP10) (5):
MBI01_g47166_MAGBIO, MBI05_g26488_MAGBIO, MBI05_g28033_MAGBIO, MBI13_g42134_MAGBIO, MBI13_g48198_MAGBIO

Protein biosynthesis > ribosome biogenesis > small ribosomal subunit (SSU) > SSU processome > pre-40S ribosomal subunit nuclear assembly > UtpA module > assembly factor (SWA1) (1):
- MBI11_g11983_MAGBIO
